Organism: Sulfurimonas lithotrophica. Proteins placed by automatic annotation (unreviewed entries).

Sub-pathway: prephenate from chorismate
Step 1 of 1: chorismate mutase (EC 5.4.99.5); prephenate dehydratase (EC 4.2.1.51). Genes: pheA (FJR48_02745, A0A5P8NZ62)
  chorismate = prephenate [RHEA:13897]
  prephenate + H(+) = 3-phenylpyruvate + CO2 + H2O [RHEA:21648]

Pathway: prephenate biosynthesis (metabolic intermediate biosynthesis) in Sulfurimonas lithotrophica.
